Lipoprotein biosynthesis (diacylglyceryl transfer) in Microbacterium rhizomatis

Class: Protein modification. Proteins placed by automatic annotation (unreviewed entries).

Member: phosphatidylglycerol--prolipoprotein diacylglyceryl transferase (EC 2.5.1.145). Genes: lgt (F6B43_09025, A0A5J5IZW4), lgt (F6B43_02675, A0A5J5J3H6), lgt (F6B43_01110, A0A5J5J5U0)
  L-cysteinyl-[prolipoprotein] + a 1,2-diacyl-sn-glycero-3-phospho-(1'-sn-glycerol) = an S-1,2-diacyl-sn-glyceryl-L-cysteinyl-[prolipoprotein] + sn-glycerol 1-phosphate + H(+) [RHEA:56712]
